Organism: Fundidesulfovibrio magnetotacticus. Proteins placed by automatic annotation (unreviewed entries).

Sub-pathway: (S)-tetrahydrodipicolinate from L-aspartate
Step 1 of 4: aspartate kinase (EC 2.7.2.4). Genes: lysC (NNJEOMEG_03027, A0A6V8LYT5)
  L-aspartate + ATP = 4-phospho-L-aspartate + ADP [RHEA:23776]
Step 2 of 4: aspartate-semialdehyde dehydrogenase (EC 1.2.1.11). Genes: asd (NNJEOMEG_00428, A0A6V8LIQ7)
  L-aspartate 4-semialdehyde + phosphate + NADP(+) = 4-phospho-L-aspartate + NADPH + H(+) [RHEA:24284]
Step 3 of 4: 4-hydroxy-tetrahydrodipicolinate synthase (EC 4.3.3.7). Genes: dapA (NNJEOMEG_03006, A0A6V8LY29)
  L-aspartate 4-semialdehyde + pyruvate = (2S,4S)-4-hydroxy-2,3,4,5-tetrahydrodipicolinate + H2O + H(+) [RHEA:34171]
Step 4 of 4: 4-hydroxy-tetrahydrodipicolinate reductase (EC 1.17.1.8). Genes: dapB (NNJEOMEG_02336, A0A6V8LU60)
  (S)-2,3,4,5-tetrahydrodipicolinate + NADP(+) + H2O = (2S,4S)-4-hydroxy-2,3,4,5-tetrahydrodipicolinate + NADPH + H(+) [RHEA:35331]
  (S)-2,3,4,5-tetrahydrodipicolinate + NAD(+) + H2O = (2S,4S)-4-hydroxy-2,3,4,5-tetrahydrodipicolinate + NADH + H(+) [RHEA:35323]

Sub-pathway: DL-2,6-diaminopimelate from LL-2,6-diaminopimelate
Step 1 of 1: diaminopimelate epimerase (EC 5.1.1.7). Genes: dapF (NNJEOMEG_01326, A0A6V8LLD9)
  (2S,6S)-2,6-diaminopimelate = meso-2,6-diaminopimelate [RHEA:15393]

Sub-pathway: L-lysine from DL-2,6-diaminopimelate
Step 1 of 1: diaminopimelate decarboxylase (EC 4.1.1.20). Genes: lysA_1 (NNJEOMEG_02355, A0A6V8LWQ1)
  meso-2,6-diaminopimelate + H(+) = L-lysine + CO2 [RHEA:15101]

Pathway: L-lysine biosynthesis via DAP pathway (amino-acid biosynthesis) in Fundidesulfovibrio magnetotacticus.
